Organism: Homo sapiens

Predicted complexes listed under this subunit:
1. DPF1, [this subunit] [hu.MAP2]
2. TRIM29, CCDC85B, USHBP1, FBF1, GCC1, [this subunit], IKBKG [CFinder, Compleat]
3. SNAPIN, EPS8, BLOC1S2, [this subunit], NAT10, BLOC1S6 [Compleat, NetworkBlast]
4. TBL1X, SS18, ARID2, BICRAL, PHF10, DPF1, SMARCC1, SMARCD2, [this subunit], TBL1XR1, BRD9, BICRA [hu.MAP]

Subunit: SMARCD1